UMP biosynthesis via salvage pathway in Blumeria hordei DH14

Class: Pyrimidine metabolism. Proteins placed by automatic annotation (unreviewed entries).

Other members. Genes: BGHDH14_bgh06816 (N1J8F8)
